One subsystem of AGORA2 Capnocytophaga sputigena ATCC 33612, a genome-scale metabolic model of Capnocytophaga sputigena ATCC 33612, version 2.01: 63 reactions and 29 genes.

- ATP + Deoxycytidine <=> ADP + dCMP + H+ in the cytosol. deoxycytidine kinase (EC 2.7.1.74), no gene assigned.
- ATP + dCMP <=> ADP + dCDP in the cytosol. Cytidylate Kinase (dCMP) (EC 2.7.4.13, 2.7.4.14, 2.7.4.25), encoded by g.2243.peg.675. Rhea 25097; KEGG R01665; MetaNetX MNXR97053.
- AMP + dCTP <=> ADP + dCDP in the cytosol. adenylate kinase (dCTP), encoded by 553177.6.298_17.peg.
- ATP + dCDP <=> ADP + dCTP in the cytosol. Nucleoside-Diphosphate Kinase (ATP:dCDP) (EC 2.7.4.6), encoded by g.2243.peg.748. Rhea 27681; KEGG R02326; MetaNetX MNXR101939.
- AMP + ATP <=> 2 ADP in the cytosol. Adenylate Kinase (EC 2.7.4.3), encoded by 553177.6.298_17.peg. Rhea 12976; KEGG R00127; MetaNetX MNXR95450.
- AMP + GTP <=> ADP + GDP in the cytosol. Adentylate Kinase (GTP) (EC 2.7.4.10, 2.7.4.4), encoded by 553177.6.298_17.peg. MetaNetX MNXR95452.
- L-aspartate + GTP + IMP => N6-(1,2-Dicarboxyethyl)-AMP + GDP + 2 H+ + phosphate in the cytosol. Adenylosuccinate Synthase (EC 6.3.4.4), encoded by 553177.6.249.peg. Rhea 15756; KEGG R01135; MetaNetX MNXR95495.
- H2O + adenosine 3,5-bismonophosphate(4-) => AMP + phosphate in the cytosol. 3, 5-Bisphosphate Nucleotidase (EC 3.1.3.7, 3.1.3.97), no gene assigned. Rhea 10043; KEGG R00188; MetaNetX MNXR96321.
- ATP + Cytidine => ADP + CMP + H+ in the cytosol. ATPcytidine 5-Phosphotransferase (EC 2.7.1.213, 2.7.1.48), encoded by g.2243.peg.2611. Rhea 24677; KEGG R00513; MetaNetX MNXR97041.
- Cytidine + GTP => CMP + GDP + H+ in the cytosol. cytidine kinase (GTP) (EC 2.7.1.213, 2.7.1.48), encoded by g.2243.peg.2611. Rhea 28165; KEGG R00517; MetaNetX MNXR97042.
- ATP + CMP <=> ADP + CDP in the cytosol. Cytidylate Kinase (CMP) (EC 2.7.4.14, 2.7.4.25), encoded by g.2243.peg.675. Rhea 11603; KEGG R00512; MetaNetX MNXR97047.
- AMP + CTP <=> ADP + CDP in the cytosol. adenylate kinase (CTP), encoded by 553177.6.298_17.peg.
- ATP + CDP <=> ADP + CTP in the cytosol. Nucleoside-Diphosphate Kinase (ATP:CDP) (EC 2.7.4.6), encoded by g.2243.peg.748. Rhea 25240; KEGG R00570; MetaNetX MNXR101936.
- CTP + Reduced thioredoxin => dCTP + H2O + Oxidized thioredoxin in the cytosol. ribonucleoside-triphosphate reductase (CTP) (EC 1.17.4.2), encoded by g.2243.peg.176. KEGG R02022; MetaNetX MNXR104076.
- CDP + Reduced thioredoxin => dCDP + H2O + Oxidized thioredoxin in the cytosol. Ribonucleoside-Diphosphate Reductase (CDP) (EC 1.17.4.1), encoded by g.2243.peg.2121 or g.2243.peg.1022. KEGG R02024; MetaNetX MNXR104064.
- ATP + Deoxyuridine => ADP + dUMP + H+ in the cytosol. Deoxyuridine Kinase (ATP:Deoxyuridine) (EC 2.7.1.145, 2.7.1.21), encoded by g.2243.peg.970. Rhea 28209; KEGG R02099; MetaNetX MNXR97817.
- dUMP + 5,10-Methylenetetrahydrofolate => 7,8-Dihydrofolate + dTMP in the cytosol. Thymidylate Synthase (EC 2.1.1.45), encoded by 553177.6.739_20.peg. KEGG R02101; MetaNetX MNXR104889.
- ATP + dTMP => ADP + dTDP in the cytosol. DTMP Kinase (EC 2.7.4.12, 2.7.4.13, 2.7.4.9), no gene assigned. Rhea 13520; KEGG R02094; MetaNetX MNXR97804.
- AMP + dTTP <=> ADP + dTDP in the cytosol. adenylate kinase (dTTP), encoded by 553177.6.298_17.peg.
- ATP + dTDP <=> ADP + dTTP in the cytosol. Nucleoside-Diphosphate Kinase (ATP:dTDP) (EC 2.7.4.6), encoded by g.2243.peg.748. Rhea 27685; KEGG R02093; MetaNetX MNXR101937.
- ATP + dUMP <=> ADP + dUDP in the cytosol. ATP:dUMP Phosphotransferase (EC 3.2.1.18), encoded by g.2243.peg.2346. MetaNetX MNXR70065.
- AMP + dUTP <=> ADP + dUDP in the cytosol. adenylate kinase (dUTP), encoded by 553177.6.298_17.peg.
- ATP + dUDP <=> ADP + dUTP in the cytosol. Nucleoside-Diphosphate Kinase (ATP:dUDP) (EC 2.7.4.6), encoded by g.2243.peg.748. Rhea 28585; KEGG R02331; MetaNetX MNXR101938.
- Deoxyuridine + phosphate <=> 2-Deoxy-D-ribose 1-phosphate + uracil in the cytosol. Deoxyuridine Phosphorylase (EC 2.4.2.1, 2.4.2.2, 2.4.2.3, 2.4.2.4), encoded by g.2243.peg.1529 or g.2243.peg.2572. Rhea 22827; KEGG R02484; MetaNetX MNXR97818.
- H2O + IMP + NAD+ => H+ + NADH + Xanthosine 5-phosphate in the cytosol. IMP Dehydrogenase (EC 1.1.1.205), encoded by 553177.6.812_19.peg. Rhea 11711; KEGG R01130; MetaNetX MNXR100830.
- ATP + L-glutamine + H2O + Xanthosine 5-phosphate => AMP + L-glutamate + GMP + 2 H+ + Diphosphate in the cytosol. GMP Synthase (EC 6.3.5.2), encoded by 553177.6.1000_17.peg. Rhea 11683; KEGG R01231; MetaNetX MNXR100384.
- ATP + GMP <=> ADP + GDP in the cytosol. Guanylate Kinase (GMP:ATP) (EC 2.7.4.8), encoded by g.2243.peg.2346 or g.2243.peg.2346. Rhea 20783; KEGG R00332; MetaNetX MNXR100144.
- dATP + GMP <=> dADP + GDP in the cytosol. guanylate kinase (GMPdATP) (EC 2.7.4.8), encoded by g.2243.peg.2346. MetaNetX MNXR69139.
- AMP + dATP <=> ADP + dADP in the cytosol. adenylate kinase (dATP), encoded by 553177.6.298_17.peg.
- ATP + dADP <=> ADP + dATP in the cytosol. Nucleoside-Diphosphate Kinase (ATP:dADP) (EC 2.7.4.6), encoded by g.2243.peg.748. Rhea 27677; KEGG R01137; MetaNetX MNXR101940.
- ATP + dAMP(2-) <=> ADP + dADP in the cytosol. ATP:AMP Phosphotransferase Ec:2.7.4.11, encoded by g.2243.peg.1437. MetaNetX MNXR68634.
- GMP + H2O => Guanosine + phosphate in the cytosol. 5-Nucleotidase (GMP) (EC 3.1.3.5), encoded by g.2243.peg.1005 or g.2243.peg.1161. Rhea 27717; KEGG R01227; MetaNetX MNXR100381.
- H2O + Xanthosine 5-phosphate => phosphate + xanthosine in the cytosol. 5-Nucleotidase (XMP) (EC 3.1.3.5), encoded by g.2243.peg.1005 or g.2243.peg.1161. Rhea 28533; KEGG R02719; MetaNetX MNXR102029.
- phosphate + xanthosine <=> alpha-D-Ribose 1-phosphate + Xanthine in the cytosol. Purine-Nucleoside Phosphorylase (Xanthosine) (EC 2.4.2.-, 2.4.2.1), encoded by g.2243.peg.2572 or g.2243.peg.1529. Rhea 27641; KEGG R02297; MetaNetX MNXR103349.
- Adenosine + phosphate <=> Adenine + alpha-D-Ribose 1-phosphate in the cytosol. Purine-Nucleoside Phosphorylase (Adenosine) (EC 2.4.2.1), encoded by g.2243.peg.2572 or g.2243.peg.1529. Rhea 27645; KEGG R01561; MetaNetX MNXR103343.
- ATP + GDP <=> ADP + GTP in the cytosol. Nucleoside-Diphosphate Kinase (ATP:GDP) (EC 2.7.4.6), encoded by g.2243.peg.748. Rhea 27689; KEGG R00330; MetaNetX MNXR96119.
- ATP + UDP <=> ADP + UTP in the cytosol. Nucleoside-Diphosphate Kinase (ATP:UDP) (EC 2.7.4.6), encoded by 553177.6.1295_16.peg. Rhea 25101; KEGG R00156; MetaNetX MNXR101935.
- ATP + Ammonium + UTP => ADP + CTP + 2 H+ + phosphate in the cytosol. CTP Synthase (NH3) (EC 6.3.4.2), encoded by g.2243.peg.2085. Rhea 16600; KEGG R00571; MetaNetX MNXR96944.
- Cytidine + UTP => CMP + H+ + UDP in the cytosol. UTPcytidine 5-phosphotransferase (EC 2.7.1.48), encoded by g.2243.peg.2611. MetaNetX MNXR73672.
- Reduced thioredoxin + UTP => dUTP + H2O + Oxidized thioredoxin in the cytosol. ribonucleoside-triphosphate reductase (UTP) (EC 1.17.4.2), encoded by g.2243.peg.176. KEGG R02023; MetaNetX MNXR104079.
- AMP + UTP <=> ADP + UDP in the cytosol. Uridine triphosphate:AMP phosphotransferase (EC 2.7.4.10), encoded by 553177.6.298_17.peg. MetaNetX MNXR73615.
- AMP + H2O => Adenosine + phosphate in the cytosol. 5-Nucleotidase (AMP) (EC 3.1.3.5), encoded by g.2243.peg.1161 or g.2243.peg.1005. Rhea 29378; KEGG R00183; MetaNetX MNXR102037.
- Adenosine + ATP => ADP + AMP + H+ in the cytosol. Adenosine Kinase (EC 2.7.1.20, 2.7.1.74), encoded by g.2243.peg.469. Rhea 20827; KEGG R00185; MetaNetX MNXR95456.
- H2O + Guanosine 3,5-bis(diphosphate) => GDP + Diphosphate in the cytosol. guanosine-3,5-bis(diphosphate) 3-diphosphatase (EC 3.1.7.2), encoded by g.2243.peg.2043. MetaNetX MNXR69771.
- ADP + Reduced thioredoxin => dADP + H2O + Oxidized thioredoxin in the cytosol. Ribonucleoside-Diphosphate Reductase (ADP) (EC 1.17.4.1), encoded by g.2243.peg.2121 or g.2243.peg.1022. KEGG R02017; MetaNetX MNXR104060.
- GDP + Reduced thioredoxin => dGDP + H2O + Oxidized thioredoxin in the cytosol. Ribonucleoside-Diphosphate Reductase (GDP) (EC 1.17.4.1), encoded by g.2243.peg.2121 or g.2243.peg.1022. KEGG R02019; MetaNetX MNXR104062.
- AMP + dGTP <=> ADP + dGDP in the cytosol. adenylate kinase (dGTP), encoded by 553177.6.298_17.peg.
- ATP + dGMP <=> ADP + dGDP in the cytosol. Deoxyguanylate Kinase (dGMP:ATP) (EC 2.7.4.12, 2.7.4.13, 2.7.4.8), encoded by g.2243.peg.2346 or g.2243.peg.2346. Rhea 12700; KEGG R02090; MetaNetX MNXR97320.
- ATP + dGDP <=> ADP + dGTP in the cytosol. Nucleoside-Diphosphate Kinase (ATP:dGDP) (EC 2.7.4.6), encoded by g.2243.peg.748. Rhea 27693; KEGG R01857; MetaNetX MNXR96118.
- dGTP + H2O => Deoxyguanosine + triphosphate(5-) in the cytosol. Nucleoside triphosphate tripolyhydrolase (EC 3.1.5.1), encoded by g.2243.peg.1341 or g.2243.peg.353. MetaNetX MNXR69563.
- ATP + Deoxyguanosine => ADP + dGMP + H+ in the cytosol. ATP:Deoxyguanosine 5-Phosphotransferase (EC 2.7.1.113), encoded by ((g.2243.peg.1069 or g.2243.peg.768) and (g.2243.peg.768 or g.2243.peg.1069)) or (g.2243.peg.1069 or g.2243.peg.768). MetaNetX MNXR1527.
- dGMP + H2O => Deoxyguanosine + phosphate in the cytosol. 5-Nucleotidase (dGMP) (EC 3.1.3.5, 3.1.3.89), encoded by g.2243.peg.1005 or g.2243.peg.1161. Rhea 29382; KEGG R01968; MetaNetX MNXR102038.
- AMP + triphosphate(5-) <=> ADP + Diphosphate in the cytosol. adenylate kinase (Inorganic triphosphate) (EC 2.7.4.3), encoded by g.2243.peg.1437. MetaNetX MNXR480.
- Reduced thioredoxin + UDP => dUDP + H2O + Oxidized thioredoxin in the cytosol. Ribonucleoside-Diphosphate Reductase (UDP) (EC 1.17.4.1), encoded by g.2243.peg.2121 or g.2243.peg.1022. KEGG R02018; MetaNetX MNXR104066.
- ATP + Reduced thioredoxin => dATP + H2O + Oxidized thioredoxin in the cytosol. ribonucleoside-triphosphate reductase (ATP) (EC 1.17.4.2), encoded by g.2243.peg.176. KEGG R02014; MetaNetX MNXR104070.
- GTP + Reduced thioredoxin => dGTP + H2O + Oxidized thioredoxin in the cytosol. ribonucleoside-triphosphate reductase (GTP) (EC 1.17.4.2), encoded by g.2243.peg.176. KEGG R02020; MetaNetX MNXR104073.
- ATP + H+ + sulfate => 5-adenylyl sulfate(2-) + Diphosphate in the cytosol. Sulfate Adenylyltransferase (EC 2.7.7.4), encoded by 553177.6.1871_9.peg or 553177.6.2394_10.peg. KEGG R00529; MetaNetX MNXR104240.
- ATP + Thymidine => ADP + dTMP + H+ in the cytosol. Thymidine Kinase (ATP:Thymidine) (EC 2.7.1.145, 2.7.1.21), encoded by g.2243.peg.970. KEGG R01567; MetaNetX MNXR104885.
- ATP + UMP <=> ADP + UDP in the cytosol. UMP Kinase (EC 2.7.4.14, 2.7.4.22, 2.7.4.4), encoded by 553177.6.peg.794. KEGG R00158; MetaNetX MNXR105118.
- Cytidine + ITP(3-) => CMP + H+ + IDP(3-) in the cytosol. ITPcytidine 5-phosphotransferase (EC 2.7.4.14), encoded by g.2243.peg.675. MetaNetX MNXR73711.
- ATP + IDP(3-) <=> ADP + ITP(3-) in the cytosol. Nucleoside-Diphosphate Kinase (ATP:IDP) (EC 2.7.4.6), encoded by g.2243.peg.748. Rhea 30350; KEGG R00722; MetaNetX MNXR101941.
- ATP + 2-deoxyadenosine => ADP + dAMP(2-) + H+ in the cytosol. Deoxyadenosine Kinase (EC 2.7.1.145, 2.7.1.74, 2.7.1.76), encoded by (g.2243.peg.1069 or g.2243.peg.768) and (g.2243.peg.1069 or g.2243.peg.768). Rhea 23455; KEGG R02089; MetaNetX MNXR97079.
- dAMP(2-) + H2O => 2-deoxyadenosine + phosphate in the cytosol. 5-Nucleotidase (dAMP) (EC 3.1.3.5, 3.1.3.89), encoded by g.2243.peg.1161 or g.2243.peg.1005. Rhea 29374; KEGG R02088; MetaNetX MNXR102036.

Subsystem: Nucleotide interconversion